Lipid IV(A) biosynthesis in Microvirga lotononidis

Class: Glycolipid biosynthesis. Proteins placed by automatic annotation (unreviewed entries).

Sub-pathway: lipid IV(A) from (3R)-3-hydroxytetradecanoyl-[acyl-carrier-protein] and UDP-N-acetyl-alpha-D-glucosamine
Step 1 of 6: acyl-[acyl-carrier-protein]--UDP-N-acetylglucosamine O-acyltransferase (EC 2.3.1.129). Genes: lpxA (MicloDRAFT_00021660, I4Z0E2)
  a (3R)-hydroxyacyl-[ACP] + UDP-N-acetyl-alpha-D-glucosamine = a UDP-3-O-[(3R)-3-hydroxyacyl]-N-acetyl-alpha-D-glucosamine + holo-[ACP] [RHEA:67812]
Step 2 of 6: UDP-3-O-acyl-N-acetylglucosamine deacetylase (EC 3.5.1.108). Genes: lpxC (MicloDRAFT_00045440, I4YVH5)
  a UDP-3-O-[(3R)-3-hydroxyacyl]-N-acetyl-alpha-D-glucosamine + H2O = a UDP-3-O-[(3R)-3-hydroxyacyl]-alpha-D-glucosamine + acetate [RHEA:67816]
Step 6 of 6: tetraacyldisaccharide 4'-kinase (EC 2.7.1.130). Genes: lpxK (MicloDRAFT_00043890, I4YV23)
  a lipid A disaccharide + ATP = a lipid IVA + ADP + H(+) [RHEA:67840]
